A KEGG organism pathway
Organism: Streptomyces tanashiensis (Prokaryotes > Bacteria > Actinomycetota > Streptomyces)
Genes are placed on KEGG's reference pathway by orthology. The organism may not use every step.

Reaction sequence 1 (genes listed for only part of it):
1. Triacylglycerol => 1,2-Diacyl-sn-glycerol. Triacylglycerol + H2O <=> 1,2-Diacyl-sn-glycerol + Fatty acid (R02250, EC 3.1.1.3). Catalysed by triacylglycerol lipase: LDH80_04535.
2. 1,2-Diacyl-sn-glycerol => 1-Acylglycerol. 1,2-Diacyl-sn-glycerol + H2O <=> 1-Acylglycerol + Fatty acid (R02687, EC 3.1.1.3). Catalysed by triacylglycerol lipase: LDH80_04535.
3. 1-Acylglycerol => Glycerol. Reaction R01351. No gene is listed for this step.

Further reactions:
- 1-Acyl-sn-glycerol 3-phosphate => Phosphatidate. Phosphatidate + CoA <=> 1-Acyl-sn-glycerol 3-phosphate + Acyl-CoA (R02241, EC 2.3.1.51). Catalysed by 1-acyl-sn-glycerol-3-phosphate acyltransferase: LDH80_28625, LDH80_30560, LDH80_31705, LDH80_33375.
- 1,2-Diacyl-sn-glycerol => Triacylglycerol. Triacylglycerol + CoA <=> 1,2-Diacyl-sn-glycerol + Acyl-CoA (R02251, EC 2.3.1.20). Catalysed by wax synthase / diacylglycerol O-acyltransferase: LDH80_27030, LDH80_06420.
- sn-Glycerol 3-phosphate => Glycerol. sn-Glycerol 3-phosphate + H2O <=> Glycerol + Orthophosphate (R00841, EC 3.1.3.21). Catalysed by glycerol-1-phosphatase: LDH80_30390.
- Glycerol => sn-Glycerol 3-phosphate. ATP + Glycerol <=> ADP + sn-Glycerol 3-phosphate (R00847, EC 2.7.1.30). Catalysed by glycerol kinase: glpK (LDH80_31215).
- 1,2-Diacyl-sn-glycerol => Phosphatidate. ATP + 1,2-Diacyl-sn-glycerol <=> ADP + Phosphatidate (R02240, EC 2.7.1.107). Catalysed by diacylglycerol kinase (ATP): LDH80_31365.
- Digalactosyl-diacylglycerol => 1,2-Diacyl-3-beta-D-galactosyl-sn-glycerol. Digalactosyl-diacylglycerol + H2O <=> 1,2-Diacyl-3-beta-D-galactosyl-sn-glycerol + D-Galactose (R04470, EC 3.2.1.22). Catalysed by alpha-galactosidase: LDH80_03510, LDH80_07515.
- Glycerone => Glycerone phosphate. Phosphoenolpyruvate + Glycerone <=> Pyruvate + Glycerone phosphate (R01012, EC 2.7.1.121). Catalysed by phosphoenolpyruvate---glycerone phosphotransferase subunit DhaK: dhaK (LDH80_34595); phosphoenolpyruvate---glycerone phosphotransferase subunit DhaL: dhaL (LDH80_07095), dhaL (LDH80_34590); phosphoenolpyruvate---glycerone phosphotransferase subunit DhaM: LDH80_34585.
- D-Glyceraldehyde <=> D-Glycerate. D-Glyceraldehyde + NAD+ + H2O <=> D-Glycerate + NADH + H+ (R01752, EC 1.2.1.3). Catalysed by aldehyde dehydrogenase (NAD+): LDH80_27555, LDH80_15665, LDH80_22190, LDH80_30865.
- D-Glycerate => 2-Phospho-D-glycerate. D-Glycerate + ATP <=> 2-Phospho-D-glycerate + ADP (R08572, EC 2.7.1.165). Catalysed by glycerate 2-kinase: LDH80_08570.
- Glycerol <=> D-Glyceraldehyde. Glycerol + NADP+ <=> D-Glyceraldehyde + NADPH + H+ (R01041, EC 1.1.1.2). Catalysed by alcohol dehydrogenase (NADP+): LDH80_15525.

Compounds on the reference map, across all species:
UDP-glucose; Acyl-CoA; sn-Glycerol 3-phosphate; D-Glucose 1-phosphate; Glycerone phosphate; Glycerol; Fatty acid; Acyl-[acyl-carrier protein]; Glycerone; 3-Phospho-D-glycerate; D-Glycerate; Phosphatidate; Triacylglycerol; D-Glyceraldehyde; 2-Phospho-D-glycerate; 1,2-Diacyl-sn-glycerol; 1-Acyl-sn-glycerol 3-phosphate; 3-Hydroxypropanal; 1-Acylglycerol; Acyl phosphate; Propane-1,3-diol; 1,2-Diacyl-3-beta-D-galactosyl-sn-glycerol; 3-D-Glucosyl-1,2-diacylglycerol; 2-Acyl-3-O-(beta-D-galactosyl)-sn-glycerol; 1,2-Diacyl-3-[3-(alpha-D-N-acetylneuraminyl)-beta-D-galactosyl]-sn-glycerol; 3-beta-D-Galactosyl-sn-glycerol; Digalactosyl-diacylglycerol; Acyl1-monogalactosyl-diacylglycerol; Diglucosyldiacylglycerol; Glycerophosphoglycoglycerolipid; Lipoteichoic acid; 1,2-Diacyl-3-alpha-D-glucosyl-sn-glycerol; alpha-Kojibiosyldiacylglycerol; UDP-6-sulfoquinovose; Sulfoquinovosyldiacylglycerol; Glycerophosphoglycoglycerolipid; Lipoteichoic acid; 1,2-Diacyl-3-O-[beta-D-galactosyl-(1->6)-beta-D-galactosyl]-sn-glycerol

This pathway is Glycerolipid metabolism - Streptomyces tanashiensis.
KEGG pathway staa00561
Class: Metabolism > Lipid metabolism

Related pathways:
- Glycolysis / Gluconeogenesis; Fatty acid degradation; Glycerophospholipid metabolism
